Amino acid metabolism > biosynthesis > shikimate family > tryptophan > anthranilate phosphoribosyltransferase
Brassica oleracea, MapMan bin assignment (PLAZA 5.0)

Identifier: 4.1.5.3.2
Parent bin: Amino acid metabolism > biosynthesis > shikimate family > tryptophan

Genes assigned to this bin (2):
- BolC2t06863H
- BolC9t58746H
